L-proline biosynthesis in Sphingobium algorifonticola

Class: Amino-acid biosynthesis. Proteins placed by automatic annotation (unreviewed entries).

Sub-pathway: L-glutamate 5-semialdehyde from L-glutamate
Step 1 of 2: glutamate 5-kinase (EC 2.7.2.11). Genes: proB (ENE74_07940, A0A437J9F3)
  L-glutamate + ATP = L-glutamyl 5-phosphate + ADP [RHEA:14877]
Step 2 of 2: glutamate-5-semialdehyde dehydrogenase (EC 1.2.1.41). Genes: proA (ENE74_06270, A0A437J8P2)
  L-glutamate 5-semialdehyde + phosphate + NADP(+) = L-glutamyl 5-phosphate + NADPH + H(+) [RHEA:19541]

Sub-pathway: L-proline from L-glutamate 5-semialdehyde
Step 1 of 1: pyrroline-5-carboxylate reductase (EC 1.5.1.2). Genes: proC (ENE74_13040, A0A437J5M3)
  L-proline + NAD(+) = (S)-1-pyrroline-5-carboxylate + NADH + 2 H(+) [RHEA:14105]
  L-proline + NADP(+) = (S)-1-pyrroline-5-carboxylate + NADPH + 2 H(+) [RHEA:14109]
